Vitamin B6 metabolism in Bacillus endophyticus 2102
Subsystem of AGORA2 Bacillus endophyticus 2102, a genome-scale metabolic model of Bacillus endophyticus 2102, version 2.01. It holds 10 reactions and 17 genes.

reaction | equation | compartment | EC | gene rule | PMID
Erythrose 4-phosphate dehydrogenase | D-Erythrose 4-phosphate + H2O + NAD+ ⇌ 4-Phospho-D-erythronate + 2 H+ + NADH | cytosol | 1.2.1.72 | 1196029.3.4477.peg | -
Erythronate 4-phosphate (4per) dehydrogenase | 4-Phospho-D-erythronate + NAD+ ⇌ H+ + NADH + 2-Oxo-3-hydroxy-4-phosphobutanoate | cytosol | 1.1.1.290 | 1196029.3.386_4.peg or 1196029.3.3969_4.peg or 1196029.3.4010_4.peg or 1196029.3.4154_4.peg or 1196029.3.4871_4.peg or 1196029.3.5048_4.peg | -
O-Phospho-4-hydroxy-L-threonine:2-oxoglutarate aminotransferase | L-glutamate + 2-Oxo-3-hydroxy-4-phosphobutanoate ⇌ 2-Oxoglutarate + O-Phospho-4-hydroxy-L-threonine | cytosol | 2.6.1.52 | 1196029.3.3419.peg | -
4-Hydroxy-L-threonine synthase | H2O + O-Phospho-4-hydroxy-L-threonine → 4-Hydroxy-L-threonine + phosphate | cytosol | 4.2.3.1 | g.25385.CDS.3499 or g.25385.CDS.4488 | -
NAD-dependent threonine 4-phosphate dehydrogenase | NAD+ + O-Phospho-4-hydroxy-L-threonine ⇌ 2-Amino-3-oxo-4-phosphonooxybutyrate + H+ + NADH | cytosol | 1.1.1.262 | 1196029.3.1644_6.peg or 1196029.3.3163_6.peg | -
4-hydroxythreonine-4-phosphate dehydrogenase | 2-Amino-3-oxo-4-phosphonooxybutyrate + H+ → 3-Amino-2-oxopropyl phosphate + CO2 | cytosol | 1.1.1.262 | g.25385.CDS.3330 or g.25385.CDS.1134 | -
Pyridoxine biosynthesis glutamine amidotransferase | Glyceraldehyde 3-phosphate + L-glutamine + D-ribulose 5-phosphate(2-) → L-glutamate + 3 H2O + H+ + phosphate + Pyridoxal 5-phosphate | cytosol | 2.4.2.- | 1196029.3.peg.4731 | -
Pyridoxamine Kinase | ATP + Pyridoxamine → ADP + H+ + Pyridoxamine 5-phosphate | cytosol | 2.7.1.35 | g.25385.CDS.4340 | -
Pyridoxal Kinase | ATP + Pyridoxal → ADP + H+ + Pyridoxal 5-phosphate | cytosol | 2.7.1.35 | 1196029.3.4262_12.peg | -
Pyridoxine Kinase | ATP + Pyridoxine → ADP + H+ + Pyridoxine 5-phosphate | cytosol | 2.7.1.35 | g.25385.CDS.4340 | -